Organism: Rhizobium lentis. Proteins placed by automatic annotation (unreviewed entries).

Sub-pathway: heme O from protoheme
Step 1 of 1: heme o synthase (EC 2.5.1.141). Genes: ctaB (GGI59_004571, A0A7W8XHG5)
  heme b + (2E,6E)-farnesyl diphosphate + H2O = Fe(II)-heme o + diphosphate [RHEA:28070]

Pathway: heme O biosynthesis (porphyrin-containing compound metabolism) in Rhizobium lentis.
